EMBL GEMs Adhaeribacter aquaticus DSM 16391: Lysine metabolism
Organism: Adhaeribacter aquaticus DSM 16391
16 reactions and 7 genes.
The model file names no subsystems; reactions are grouped by the subsystem or pathway that their identifiers have in BiGG, VMH, KEGG or MetaCyc, so a group may be only a fragment of its pathway.

1. Lysine oxygenase, EC 1.13.12.2
   L-Lysine + O2 => CO2 + H+ + H2O + 5-Aminopentanamide  (cytosol)
   Genes: WP_026463999.1

2. APENTAMAH, EC 3.5.1.30
   H2O + 5-Aminopentanamide => 5-Aminopentanoate + Ammonia  (cytosol)
   Genes: WP_026462005.1

3. 5-aminopentanoate:2-oxoglutarate aminotransferase, EC 2.6.1.48
   2-Oxoglutarate + 5-Aminopentanoate <=> L-Glutamate + 5-Oxopentanoate  (cytosol)

4. 2 aminoadipate transaminase, EC 2.6.1.39
   L-Glutamate + 2 Oxoadipate <=> 2-Oxoglutarate + L 2 Aminoadipate  (cytosol)

5. Glutarate-semialdehyde:NAD+ oxidoreductase, EC 1.2.1.20
   H2O + Nicotinamide adenine dinucleotide + 5-Oxopentanoate => 2 H+ + Nicotinamide adenine dinucleotide - reduced + Glutarate  (cytosol)
   Genes: WP_026461610.1 or WP_026464643.1

6. Glutaryl-CoA synthetase, EC 6.2.1.6
   ATP + Coenzyme A + Glutarate => ADP + Phosphate + Glutaryl-CoA  (cytosol)
   Genes: WP_026463692.1

7. Glutaryl-CoA dehydrogenase (citosol), EC 1.3.99.7
   Flavin adenine dinucleotide oxidized + H+ + Glutaryl-CoA => Crotonoyl-CoA + CO2 + Flavin adenine dinucleotide reduced  (cytosol)

8. Lysine racemase, EC 5.1.1.9
   L-Lysine <=> D-Lysine  (cytosol)

9. D Lysinepyruvate aminotransferase
   Pyruvate + D-Lysine <=> D-Alanine + 6-Amino-2-oxohexanoate  (cytosol)

10. PPD2CSPp spontaneous cyclization reaction
   6-Amino-2-oxohexanoate <=> H2O + Delta1-Piperideine-2-carboxylate  (cytosol)

11. L PipecolateNADP 2 oxidoreductase, EC 1.5.1.21
   H+ + Nicotinamide adenine dinucleotide phosphate - reduced + Delta1-Piperideine-2-carboxylate => Nicotinamide adenine dinucleotide phosphate + L-Pipecolate  (cytosol)

12. L Pipecolateoxygen 1 6 oxidoreductase, EC 1.5.3.7
   O2 + L-Pipecolate => H+ + Hydrogen peroxide + 2,3,4,5-Tetrahydropyridine-2-carboxylate  (cytosol)

13. AAPSAS, EC 1.2.1.31, 1.4.1.18
   H+ + H2O + 2,3,4,5-Tetrahydropyridine-2-carboxylate <=> L 2 Aminoadipate 6 semialdehyde  (cytosol)

14. L-aminoadipate-semialdehyde dehydrogenase (NADH), EC 1.2.1.31
   H2O + Nicotinamide adenine dinucleotide + L 2 Aminoadipate 6 semialdehyde => 2 H+ + Nicotinamide adenine dinucleotide - reduced + L 2 Aminoadipate  (cytosol)

15. 2 Oxoadipatelipoamde 2 oxidoreductase decarboxylating and acceptor succinylating, EC 1.2.4.2
   H+ + 2 Oxoadipate + Lipoamide => CO2 + S-Glutaryldihydrolipoamide  (cytosol)
   Genes: WP_026461874.1

16. Glutaryl CoAdihydrolipoamide S succinyltransferase, EC 2.3.1.61
   Coenzyme A + S-Glutaryldihydrolipoamide => Dihydrolipoamide + Glutaryl-CoA  (cytosol)
   Genes: WP_026461875.1